5-phospho-alpha-D-ribose 1-diphosphate biosynthesis in Tessaracoccus oleiagri

Class: Metabolic intermediate biosynthesis. Proteins placed by automatic annotation (unreviewed entries).

Sub-pathway: 5-phospho-alpha-D-ribose 1-diphosphate from D-ribose 5-phosphate (route I)
Step 1 of 1: ribose-phosphate diphosphokinase (EC 2.7.6.1). Genes: prs (SAMN04488242_1510, A0A1G9JYF8)
  D-ribose 5-phosphate + ATP = 5-phospho-alpha-D-ribose 1-diphosphate + AMP + H(+) [RHEA:15609]
